MapMan bin: Cytoskeleton organisation > microtubular network > microtubule Tubulin heterodimer formation > gamma-Tubulin Ring Complex (gamma-TuRC) > gamma tubulin component TUG1
Species: Trifolium pratense
Database: MapMan bin assignment (PLAZA 5.0)
Identifier: 20.1.2.1.1
Parent bin: Cytoskeleton organisation > microtubular network > microtubule Tubulin heterodimer formation > gamma-Tubulin Ring Complex (gamma-TuRC)

Genes assigned to this bin (1):
- TPR.G4706
